A KEGG organism pathway
Organism: Infirmifilum uzonense (Prokaryotes > Archaea > Thermoproteota > Infirmifilum)
Genes are placed on KEGG's reference pathway by orthology. The organism may not use every step.

## Reactions
(1R,6R)-6-Hydroxy-2-succinylcyclohexa-2,4-diene-1-carboxylate => 2-Succinylbenzoate. 2-Succinylbenzoate + H2O <=> (1R,6R)-6-Hydroxy-2-succinylcyclohexa-2,4-diene-1-carboxylate (R04031, EC 4.2.1.113). Catalysed by o-succinylbenzoate synthase: MA03_00210.
2-Methoxy-6-all-trans-polyprenyl-1,4-benzoquinol => 5-Methoxy-2-methyl-3-(all-trans-polyprenyl)benzene-1,4-diol. S-Adenosyl-L-methionine + 2-Methoxy-6-all-trans-polyprenyl-1,4-benzoquinol <=> S-Adenosyl-L-homocysteine + 5-Methoxy-2-methyl-3-(all-trans-polyprenyl)benzene-1,4-diol (R09737, EC 2.1.1.201). Catalysed by demethylmenaquinone methyltransferase / 2-methoxy-6-polyprenyl-1,4-benzoquinol methylase: MA03_00895.
1,4-Dihydroxy-2-naphthoate + all-trans-Polyprenyl diphosphate => Demethylmenaquinol. all-trans-Polyprenyl diphosphate + 1,4-Dihydroxy-2-naphthoate <=> Demethylmenaquinol + Diphosphate + CO2 (R10757, EC 2.5.1.74). Catalysed by 1,4-dihydroxy-2-naphthoate polyprenyltransferase: MA03_03670.
Demethylmenaquinol => Menaquinol. Demethylmenaquinol + S-Adenosyl-L-methionine <=> Menaquinol + S-Adenosyl-L-homocysteine (R09736, EC 2.1.1.163). Catalysed by demethylmenaquinone methyltransferase / 2-methoxy-6-polyprenyl-1,4-benzoquinol methylase: MA03_00895.
4-Hydroxy-3-polyprenylbenzoate => 2-Polyprenylphenol. 2-Polyprenylphenol + CO2 <=> 4-Hydroxy-3-polyprenylbenzoate (R04985, EC 4.1.1.98). Catalysed by 4-hydroxy-3-polyprenylbenzoate decarboxylase: MA03_01020.
2-Polyprenyl-6-methoxy-1,4-benzoquinone + S-Adenosyl-L-methionine <=> 2-Polyprenyl-3-methyl-6-methoxy-1,4-benzoquinone + S-Adenosyl-L-homocysteine (R08774). Catalysed by demethylmenaquinone methyltransferase / 2-methoxy-6-polyprenyl-1,4-benzoquinol methylase: MA03_00895.

The pathway described above: Ubiquinone and other terpenoid-quinone biosynthesis - Infirmifilum uzonense
KEGG pathway thf00130
Class: Metabolism > Metabolism of cofactors and vitamins
